One subsystem of EMBL GEMs Scytonema tolypothrichoides VB 61278, a genome-scale metabolic model of Scytonema tolypothrichoides VB 61278: 63 reactions and 53 genes.
The model file names no subsystems; reactions are grouped by the subsystem or pathway that their identifiers have in BiGG, VMH, KEGG or MetaCyc, so a group may be only a fragment of its pathway.

1. 5 Methylthio D ribose transport inout via proton symport
   5-Methylthio-D-ribose [extracellular space] + H+ [extracellular space] <=> 5-Methylthio-D-ribose [cytosol] + H+ [cytosol]

2. 4 aminobenzoate extracellular to cytosol
   4-Aminobenzoate [extracellular space] <=> 4-Aminobenzoate [cytosol]

3. L-arabinose transport via ABC system, EC 3.6.3.17
   ATP [cytosol] + H2O [cytosol] + L-Arabinose [extracellular space] => ADP [cytosol] + L-Arabinose [cytosol] + H+ [cytosol] + Phosphate [cytosol]
   Genes: WP_048868873.1 and WP_048869541.1 and WP_048872114.1

4. Butanesulfonate transport via ABC system
   ATP [cytosol] + H2O [cytosol] + Butanesulfonate [extracellular space] => ADP [cytosol] + H+ [cytosol] + Phosphate [cytosol] + Butanesulfonate [cytosol]

5. Calcium efflux  via ABC system, EC 3.6.3, 3.6.3.8
   ATP [cytosol] + Calcium [cytosol] + H2O [cytosol] => ADP [cytosol] + H+ [cytosol] + Phosphate [cytosol] + Calcium [extracellular space]
   Genes: WP_048869851.1

6. Cadmium transport out via ABC system, EC 3.6.3.46
   ATP [cytosol] + Cadmium [cytosol] + H2O [cytosol] => ADP [cytosol] + H+ [cytosol] + Phosphate [cytosol] + Cadmium [extracellular space]
   Genes: WP_048871900.1

7. Cadminum transport out via antiport
   Cadmium [cytosol] + H+ [extracellular space] + Potassium [extracellular space] => H+ [cytosol] + Potassium [cytosol] + Cadmium [extracellular space]
   Genes: WP_048869099.1

8. Cellobiose transport via PEP:Pyr PTS
   Phosphoenolpyruvate [cytosol] + Cellobiose [extracellular space] => Pyruvate [periplasm] + 6pgg c [cytosol]

9. Choline transport via ABC system
   ATP [cytosol] + H2O [cytosol] + Choline [extracellular space] => ADP [cytosol] + Choline [cytosol] + H+ [cytosol] + Phosphate [cytosol]
   Genes: WP_048871881.1 and WP_048871882.1

10. Choline sulfate transport in via ABC system
   ATP [cytosol] + H2O [cytosol] + Choline sulfate [extracellular space] => ADP [cytosol] + H+ [cytosol] + Phosphate [cytosol] + Choline sulfate [cytosol]

11. L-carnitine transport via ABC system
   ATP [cytosol] + H2O [cytosol] + L-Carnitine [extracellular space] => ADP [cytosol] + L-Carnitine [cytosol] + H+ [cytosol] + Phosphate [cytosol]
   Genes: WP_048871881.1 and WP_048871882.1

12. Copper export via ATPase, EC 3.6.3.4
   ATP [cytosol] + Cu2+ [cytosol] + H2O [cytosol] => ADP [cytosol] + H+ [cytosol] + Phosphate [cytosol] + Cu2+ [extracellular space]
   Genes: WP_048871900.1

13. D-serine transport via proton symport
   H+ [extracellular space] + D-Serine [extracellular space] <=> H+ [cytosol] + D-Serine [cytosol]

14. Ethanolamine transport inout via proton symport
   Ethanolamine [extracellular space] + H+ [extracellular space] => Ethanolamine [cytosol] + H+ [cytosol]
   Genes: WP_048869943.1

15. Ethanesulfonate transport via ABC system
   ATP [cytosol] + H2O [cytosol] + Ethanesulfonate [extracellular space] => ADP [cytosol] + H+ [cytosol] + Phosphate [cytosol] + Ethanesulfonate [cytosol]

16. Iron (II) transport via ABC system
   ATP [cytosol] + H2O [cytosol] + Fe2+ [extracellular space] => ADP [cytosol] + Fe2+ [cytosol] + H+ [cytosol] + Phosphate [cytosol]
   Genes: WP_048869491.1 or WP_083554091.1

17. Iron (III) transport via ABC system, EC 3.6.3.30
   ATP [cytosol] + H2O [cytosol] + Fe3+ [extracellular space] => ADP [cytosol] + Fe3+ [cytosol] + H+ [cytosol] + Phosphate [cytosol]
   Genes: WP_048869491.1

18. D-galacturonate transport via proton symport, reversible
   D-Galacturonate [extracellular space] + H+ [extracellular space] <=> D-Galacturonate [cytosol] + H+ [cytosol]
   Genes: WP_048868602.1 or WP_048869868.1

19. D-glucose transport via ABC system, EC 3.6.3.17
   ATP [cytosol] + H2O [cytosol] + D-Glucose [extracellular space] => ADP [cytosol] + D-Glucose [cytosol] + H+ [cytosol] + Phosphate [cytosol]
   Genes: WP_048867544.1 and WP_048867545.1 and WP_048867916.1

20. D-glucuronate transport via proton symport, reversible
   D-Glucuronate [extracellular space] + H+ [extracellular space] <=> D-Glucuronate [cytosol] + H+ [cytosol]
   Genes: WP_048868602.1 or WP_048869868.1

21. L-glutamate transport via ABC system, EC 3.6.3.21
   ATP [cytosol] + H2O [cytosol] + L-Glutamate [extracellular space] => ADP [cytosol] + L-Glutamate [cytosol] + H+ [cytosol] + Phosphate [cytosol]
   Genes: WP_048870930.1 and WP_048871686.1

22. Glycine transport via ABC system
   ATP [cytosol] + H2O [cytosol] + Glycine [periplasm] => ADP [cytosol] + Glycine [cytosol] + H+ [cytosol] + Phosphate [cytosol]
   Genes: (WP_048866590.1 and WP_048866591.1 and WP_048866592.1 and WP_048866593.1) or (WP_048867528.1 and WP_048869152.1 and WP_048870623.1 and WP_048871311.1 and WP_048871312.1)

23. Glycine betaine transport via ABC system
   ATP [cytosol] + H2O [cytosol] + Glycine betaine [extracellular space] => ADP [cytosol] + Glycine betaine [cytosol] + H+ [cytosol] + Phosphate [cytosol]
   Genes: WP_048871881.1 and WP_048871882.1

24. Glycine betaine transport via proton symport, reversible
   Glycine betaine [extracellular space] + H+ [extracellular space] <=> Glycine betaine [cytosol] + H+ [cytosol]

25. H2CO3TP
   Carbonic acid [extracellular space] <=> Carbonic acid [cytosol]

26. Hexadecanoate transport via proton symport
   H+ [periplasm] + Hexadecanoate (n-C16:0) [periplasm] => H+ [cytosol] + Hexadecanoate (n-C16:0) [cytosol]
   Genes: WP_071654128.1

27. Hexanesulfonate transport via ABC system
   ATP [cytosol] + H2O [cytosol] + Hexanesulfonate [extracellular space] => ADP [cytosol] + H+ [cytosol] + Phosphate [cytosol] + Hexanesulfonate [cytosol]

28. L histidine reversible transport via proton symport
   H+ [extracellular space] + L-Histidine [extracellular space] <=> H+ [cytosol] + L-Histidine [cytosol]
   Genes: WP_048866471.1

29. Indoleacetaldehyde transport  extracellular
   Indole 3 acetaldehyde [cytosol] <=> Indole 3 acetaldehyde [extracellular space]

30. Isethionate transport via ABC system
   ATP [cytosol] + H2O [cytosol] + Isethionate [extracellular space] => ADP [cytosol] + H+ [cytosol] + Phosphate [cytosol] + Isethionate [cytosol]

31. Lactose transport via PEP:Pyr PTS
   Phosphoenolpyruvate [cytosol] + Lactose [extracellular space] => Pyruvate [cytosol] + Lactose-6-phosphate [cytosol]

32. L lysine transport out via proton antiport reversible
   L-Lysine [cytosol] + H+ [extracellular space] => H+ [cytosol] + L-Lysine [extracellular space]
   Genes: WP_048867638.1 or WP_048868435.1

33. Malate HNa lactate antiporter
   L-Lactate [cytosol] + Sodium [cytosol] + 2 H+ [extracellular space] + L-Malate [extracellular space] => 2 H+ [cytosol] + L-Malate [cytosol] + L-Lactate [extracellular space] + Sodium [extracellular space]

34. Maltose transport via ABC system, EC 3.6.3.19
   ATP [cytosol] + H2O [cytosol] + Maltose [extracellular space] => ADP [cytosol] + H+ [cytosol] + Maltose [cytosol] + Phosphate [cytosol]
   Genes: WP_048867544.1 and WP_048867545.1 and WP_048867916.1

35. MALTHPabc
   ATP [cytosol] + H2O [cytosol] + Maltoheptaose [extracellular space] => ADP [cytosol] + H+ [cytosol] + Maltoheptaose [cytosol] + Phosphate [cytosol]
   Genes: WP_048867544.1 and WP_048867545.1 and WP_048867916.1

36. MAN1P transport inout via proton symport
   H+ [extracellular space] + D-Mannose 1-phosphate [extracellular space] <=> H+ [cytosol] + D-Mannose 1-phosphate [cytosol]

37. MAN6P transport inout via proton symport
   H+ [extracellular space] + D-Mannose 6-phosphate [extracellular space] <=> H+ [cytosol] + D-Mannose 6-phosphate [cytosol]

38. Magnesium transport in/out via permease (no H+)
   Magnesium [extracellular space] => Magnesium [cytosol]
   Genes: WP_048867692.1 or WP_048869671.1

39. Ammonia ireversible transport (periplasm)
   H+ [periplasm] + Ammonium [periplasm] => H+ [cytosol] + Ammonium [cytosol]
   Genes: WP_048868432.1

40. Nickel transport via ABC system, EC 3.6.3.24
   ATP [cytosol] + H2O [cytosol] + Nickel [extracellular space] => ADP [cytosol] + H+ [cytosol] + Nickel [cytosol] + Phosphate [cytosol]

41. O-antigen unit (O5) translocase
   H+ [periplasm] + Undecaprenyl diphosphate galactose-rhamnose-mannose-abequose-acetyl [cytosol] => H+ [cytosol] + Undecaprenyl diphosphate galactose-rhamnose-mannose-abequose-acetyl [periplasm]

42. O-antigen unit (O5) translocase
   Undecaprenyl diphosphate galactose-rhamnose-mannose-abequose-acetyl [periplasm] => Undecaprenyl diphosphate galactose-rhamnose-mannose-abequose-acetyl [extracellular space]

43. Octadecanoate transport via proton symport
   H+ [periplasm] + Octadecanoate (n-C18:0) [periplasm] => H+ [cytosol] + Octadecanoate (n-C18:0) [cytosol]

44. Octadecenoate transport via proton symport
   H+ [periplasm] + Octadecenoate (n-C18:1) [periplasm] => H+ [cytosol] + Octadecenoate (n-C18:1) [cytosol]

45. Pdima translocase
   Phthiocerol dimycocerosate A (Mtb) [cytosol] => Phthiocerol dimycocerosate A (Mtb) [extracellular space]

46. Phosphate transport via ABC system, EC 3.6.3.27
   ATP [cytosol] + H2O [cytosol] + Phosphate [extracellular space] => ADP [cytosol] + H+ [cytosol] + 2 Phosphate [cytosol]
   Genes: WP_048868899.1 or (WP_048867184.1 and WP_048867185.1 and WP_048868899.1 and WP_083554260.1)

47. Phosphate transport in/out via three Na+ symporter
   3 Sodium [extracellular space] + Phosphate [extracellular space] => 3 Sodium [cytosol] + Phosphate [cytosol]
   Genes: WP_048866247.1

48. L-proline transport via ABC system
   ATP [cytosol] + H2O [cytosol] + L-Proline [extracellular space] => ADP [cytosol] + H+ [cytosol] + Phosphate [cytosol] + L-Proline [cytosol]
   Genes: WP_048871881.1 and WP_048871882.1

49. Putrescine transport via ABC system, EC 3.6.3.31
   ATP [cytosol] + H2O [cytosol] + Putrescine [extracellular space] => ADP [cytosol] + H+ [cytosol] + Phosphate [cytosol] + Putrescine [cytosol]
   Genes: WP_048866704.1 and WP_048868587.1 and WP_048871709.1 and WP_083553898.1

50. D-ribose transport via ABC system, EC 3.6.3.17
   ATP [cytosol] + H2O [cytosol] + D-Ribose [extracellular space] => ADP [cytosol] + H+ [cytosol] + Phosphate [cytosol] + D-Ribose [cytosol]
   Genes: WP_048867544.1 and WP_048867545.1 and WP_048867916.1

51. L-serine transport via ABC system (periplasm)
   ATP [cytosol] + H2O [cytosol] + L-Serine [periplasm] => ADP [cytosol] + H+ [cytosol] + Phosphate [cytosol] + L-Serine [cytosol]
   Genes: WP_048867528.1 and WP_048869152.1 and WP_048870623.1 and WP_048871311.1 and WP_048871312.1

52. Sulfate transport in via proton symport
   H+ [extracellular space] + Sulfate [extracellular space] => H+ [cytosol] + Sulfate [cytosol]
   Genes: WP_048867535.1 or WP_048869658.1

53. Spermidine transport via ABC system, EC 3.6.3.31
   ATP [cytosol] + H2O [cytosol] + Spermidine [extracellular space] => ADP [cytosol] + H+ [cytosol] + Phosphate [cytosol] + Spermidine [cytosol]
   Genes: WP_048866704.1 and WP_048868587.1 and WP_048871709.1 and WP_083553898.1

54. Sulfur diffusion
   Sulfur [extracellular space] <=> Sulfur [cytosol]
   Genes: none (spontaneous)

55. Sulfoacetate transport via ABC system
   ATP [cytosol] + H2O [cytosol] + Sulfoacetate [extracellular space] => ADP [cytosol] + H+ [cytosol] + Phosphate [cytosol] + Sulfoacetate [cytosol]

56. Trehalose  transport via ABC system
   ATP [cytosol] + H2O [cytosol] + Trehalose [extracellular space] => ADP [cytosol] + H+ [cytosol] + Phosphate [cytosol] + Trehalose [cytosol]
   Genes: WP_048867544.1 and WP_048867545.1 and WP_048867916.1

57. L tyrosine reversible transport via proton symport
   H+ [extracellular space] + L-Tyrosine [extracellular space] <=> H+ [cytosol] + L-Tyrosine [cytosol]
   Genes: WP_048866598.1

58. D-xylose transport via ABC system
   ATP [cytosol] + H2O [cytosol] + D-Xylose [extracellular space] => ADP [cytosol] + H+ [cytosol] + Phosphate [cytosol] + D-Xylose [cytosol]
   Genes: WP_048867544.1 and WP_048867545.1 and WP_048867916.1

59. D-xylose transport in via proton symport
   H+ [extracellular space] + D-Xylose [extracellular space] => H+ [cytosol] + D-Xylose [cytosol]
   Genes: WP_048872023.1

60. Cobalt transport via ABC system
   ATP [cytosol] + H2O [cytosol] + Co2+ [extracellular space] => ADP [cytosol] + Co2+ [cytosol] + H+ [cytosol] + Phosphate [cytosol]
   Genes: (WP_048866546.1 and WP_048868214.1 and WP_048871743.1) or (WP_048869453.1 and WP_048869454.1 and WP_048869455.1)

61. Cobalt (Co+2) transport via diffusion (extracellular to cytoplasm)
   Co2+ [cytosol] <=> Co2+ [extracellular space]
   Genes: WP_048867692.1

62. Zinc transport out via antiport
   Zinc [cytosol] + H+ [extracellular space] + Potassium [extracellular space] => H+ [cytosol] + Potassium [cytosol] + Zinc [extracellular space]
   Genes: WP_048869099.1

63. Zinc transport via ABC system, EC 3.6.3.5
   ATP [cytosol] + H2O [cytosol] + Zinc [extracellular space] => ADP [cytosol] + H+ [cytosol] + Phosphate [cytosol] + Zinc [cytosol]

Subsystem: Transport